MapMan bin: Vesicle trafficking > Golgi-ER retrograde trafficking > Coat protein I (COPI) coatomer machinery > coat protein complex > cargo adaptor F-subcomplex > subunit zeta
Species: Chenopodium quinoa
Database: MapMan bin assignment (PLAZA 5.0)
Identifier: 22.2.1.1.4.4
Parent bin: Vesicle trafficking > Golgi-ER retrograde trafficking > Coat protein I (COPI) coatomer machinery > coat protein complex > cargo adaptor F-subcomplex

Genes assigned to this bin (2):
- LOC110688130 (coatomer subunit zeta-3-like)
- LOC110684343 (coatomer subunit zeta-3-like)
